Valine, leucine and isoleucine degradation - Microbulbifer sp. THAF38
KEGG pathway mict00280
Organism: Microbulbifer sp. THAF38 (Prokaryotes > Bacteria > other Gammaproteobacteria > Microbulbifer)
Projected from a reference pathway through KEGG orthologs, so not all of it need apply to this organism.
Class: Metabolism > Amino acid metabolism

[Leucine degradation, leucine => acetoacetate + acetyl-CoA (module M00036, complete in this genome)]
Step 1: L-Leucine <=> 4-Methyl-2-oxopentanoate. L-Leucine + 2-Oxoglutarate <=> 4-Methyl-2-oxopentanoate + L-Glutamate (R01090, EC 2.6.1.42). Catalysed by branched-chain amino acid aminotransferase: ilvE1 (FIU95_03350), ilvE2 (FIU95_19010).
Step 2: 4-Methyl-2-oxopentanoate + Enzyme N6-(lipoyl)lysine => [Dihydrolipoyllysine-residue (2-methylpropanoyl)transferase] S-(3-methylbutanoyl)dihydrolipoyllysine. 4-Methyl-2-oxopentanoate + Thiamin diphosphate <=> 3-Methyl-1-hydroxybutyl-ThPP + CO2 (R07601, EC 1.2.4.4). Catalysed by 2-oxoisovalerate dehydrogenase E1 component subunit alpha: pdhA (FIU95_20960); 2-oxoisovalerate dehydrogenase E1 component subunit beta: pdhB (FIU95_20955). Then: 3-Methyl-1-hydroxybutyl-ThPP + Enzyme N6-(lipoyl)lysine <=> [Dihydrolipoyllysine-residue (2-methylpropanoyl)transferase] S-(3-methylbutanoyl)dihydrolipoyllysine + Thiamin diphosphate (R07602, EC 1.2.4.4). Catalysed by 2-oxoisovalerate dehydrogenase E1 component subunit alpha: pdhA; 2-oxoisovalerate dehydrogenase E1 component subunit beta: pdhB.
Step 3: [Dihydrolipoyllysine-residue (2-methylpropanoyl)transferase] S-(3-methylbutanoyl)dihydrolipoyllysine => 3-Methylbutanoyl-CoA + Enzyme N6-(dihydrolipoyl)lysine. 3-Methylbutanoyl-CoA + Enzyme N6-(dihydrolipoyl)lysine <=> CoA + [Dihydrolipoyllysine-residue (2-methylpropanoyl)transferase] S-(3-methylbutanoyl)dihydrolipoyllysine (R04097, EC 2.3.1.168). Catalysed by 2-oxoisovalerate dehydrogenase E2 component (dihydrolipoyl transacylase): pdhC (FIU95_20950).
Step 4: Enzyme N6-(dihydrolipoyl)lysine => Enzyme N6-(lipoyl)lysine. Enzyme N6-(dihydrolipoyl)lysine + NAD+ <=> Enzyme N6-(lipoyl)lysine + NADH + H+ (R07618, EC 1.8.1.4). Catalysed by dihydrolipoyl dehydrogenase: lpd (FIU95_15260).
Step 5: From the product of step 3: 3-Methylbutanoyl-CoA => 3-Methylcrotonyl-CoA. 3-Methylbutanoyl-CoA + FAD <=> 3-Methylcrotonyl-CoA + FADH2 (R04095, EC 1.3.8.4, 1.3.8.7). Catalysed by acyl-CoA dehydrogenase: acdA3 (FIU95_11185), FIU95_11985, bbsG (FIU95_14780); isovaleryl-CoA dehydrogenase: mmgC1 (FIU95_01590).
Step 6: 3-Methylcrotonyl-CoA => 3-Methylglutaconyl-CoA. ATP + 3-Methylcrotonyl-CoA + HCO3- <=> ADP + Orthophosphate + 3-Methylglutaconyl-CoA (R04138, EC 6.4.1.4). Catalysed by 3-methylcrotonyl-CoA carboxylase alpha subunit: accA1 (FIU95_01605); 3-methylcrotonyl-CoA carboxylase beta subunit: FIU95_01595.
Step 7: 3-Methylglutaconyl-CoA <=> (S)-3-Hydroxy-3-methylglutaryl-CoA. (S)-3-Hydroxy-3-methylglutaryl-CoA <=> 3-Methylglutaconyl-CoA + H2O (R02085, EC 4.2.1.18). Catalysed by methylglutaconyl-CoA hydratase: paaF1 (FIU95_01600), echA1 (FIU95_11465).
Step 8: (S)-3-Hydroxy-3-methylglutaryl-CoA => Acetoacetate. (S)-3-Hydroxy-3-methylglutaryl-CoA <=> Acetyl-CoA + Acetoacetate (R01360, EC 4.1.3.4). Catalysed by hydroxymethylglutaryl-CoA lyase: yngG (FIU95_01610).

[Further reactions]
* L-Leucine <=> 4-Methyl-2-oxopentanoate. L-Leucine + H2O + NAD+ <=> 4-Methyl-2-oxopentanoate + Ammonia + NADH + H+ (R01088, EC 1.4.1.9). Catalysed by leucine dehydrogenase: ldh (FIU95_06990).
* 3-Methyl-2-oxobutanoic acid + Thiamin diphosphate => 2-Methyl-1-hydroxypropyl-ThPP. 3-Methyl-2-oxobutanoic acid + Thiamin diphosphate <=> 2-Methyl-1-hydroxypropyl-ThPP + CO2 (R07599, EC 1.2.4.4). Catalysed by 2-oxoisovalerate dehydrogenase E1 component subunit alpha: pdhA; 2-oxoisovalerate dehydrogenase E1 component subunit beta: pdhB.
* 2-Methyl-1-hydroxypropyl-ThPP + Enzyme N6-(lipoyl)lysine <=> [Dihydrolipoyllysine-residue (2-methylpropanoyl)transferase] S-(2-methylpropanoyl)dihydrolipoyllysine + Thiamin diphosphate (R07600, EC 1.2.4.4). Catalysed by 2-oxoisovalerate dehydrogenase E1 component subunit alpha: pdhA; 2-oxoisovalerate dehydrogenase E1 component subunit beta: pdhB.
* (S)-3-Methyl-2-oxopentanoic acid + Thiamin diphosphate => 2-Methyl-1-hydroxybutyl-ThPP. (S)-3-Methyl-2-oxopentanoic acid + Thiamin diphosphate <=> 2-Methyl-1-hydroxybutyl-ThPP + CO2 (R07603, EC 1.2.4.4). Catalysed by 2-oxoisovalerate dehydrogenase E1 component subunit alpha: pdhA; 2-oxoisovalerate dehydrogenase E1 component subunit beta: pdhB.
* Enzyme N6-(lipoyl)lysine + 2-Methyl-1-hydroxybutyl-ThPP => [Dihydrolipoyllysine-residue (2-methylpropanoyl)transferase] S-(2-methylbutanoyl)dihydrolipoyllysine + Thiamin diphosphate. 2-Methyl-1-hydroxybutyl-ThPP + Enzyme N6-(lipoyl)lysine <=> [Dihydrolipoyllysine-residue (2-methylpropanoyl)transferase] S-(2-methylbutanoyl)dihydrolipoyllysine + Thiamin diphosphate (R07604, EC 1.2.4.4). Catalysed by 2-oxoisovalerate dehydrogenase E1 component subunit alpha: pdhA; 2-oxoisovalerate dehydrogenase E1 component subunit beta: pdhB.
* [Dihydrolipoyllysine-residue (2-methylpropanoyl)transferase] S-(2-methylbutanoyl)dihydrolipoyllysine => (S)-2-Methylbutanoyl-CoA + Enzyme N6-(dihydrolipoyl)lysine. (S)-2-Methylbutanoyl-CoA + Enzyme N6-(dihydrolipoyl)lysine <=> CoA + [Dihydrolipoyllysine-residue (2-methylpropanoyl)transferase] S-(2-methylbutanoyl)dihydrolipoyllysine (R03174, EC 2.3.1.168). Catalysed by 2-oxoisovalerate dehydrogenase E2 component (dihydrolipoyl transacylase): pdhC.
* (S)-2-Methylbutanoyl-CoA => 2-Methylbut-2-enoyl-CoA. (S)-2-Methylbutanoyl-CoA + Acceptor <=> 2-Methylbut-2-enoyl-CoA + Reduced acceptor (R03172, EC 1.3.8.7). Catalysed by acyl-CoA dehydrogenase: acdA3, FIU95_11985, bbsG.
* 2-Methylbut-2-enoyl-CoA => (2S,3S)-3-Hydroxy-2-methylbutanoyl-CoA. (2S,3S)-3-Hydroxy-2-methylbutanoyl-CoA <=> 2-Methylbut-2-enoyl-CoA + H2O (R04204, EC 4.2.1.17). Catalysed by 3-hydroxyacyl-CoA dehydrogenase / enoyl-CoA hydratase / 3-hydroxybutyryl-CoA epimerase: fadJ (FIU95_19265); 3-hydroxyacyl-CoA dehydrogenase / enoyl-CoA hydratase / 3-hydroxybutyryl-CoA epimerase / enoyl-CoA isomerase: fadB2 (FIU95_13050).
* (2S,3S)-3-Hydroxy-2-methylbutanoyl-CoA <=> 2-Methylacetoacetyl-CoA. (2S,3S)-3-Hydroxy-2-methylbutanoyl-CoA + NAD+ <=> 2-Methylacetoacetyl-CoA + NADH + H+ (R04203, EC 1.1.1.35). Catalysed by 3-hydroxyacyl-CoA dehydrogenase / enoyl-CoA hydratase / 3-hydroxybutyryl-CoA epimerase: fadJ; 3-hydroxyacyl-CoA dehydrogenase / enoyl-CoA hydratase / 3-hydroxybutyryl-CoA epimerase / enoyl-CoA isomerase: fadB2.
* 2-Methylacetoacetyl-CoA => Propanoyl-CoA + Acetyl-CoA. Propanoyl-CoA + Acetyl-CoA <=> CoA + 2-Methylacetoacetyl-CoA (R00927, EC 2.3.1.16). Catalysed by acetyl-CoA acyltransferase: fadA2 (FIU95_13045).
* Acetyl-CoA <=> Acetoacetyl-CoA. 2 Acetyl-CoA <=> CoA + Acetoacetyl-CoA (R00238, EC 2.3.1.16, 2.3.1.9). Catalysed by acetyl-CoA C-acetyltransferase: fadA1 (FIU95_09600), thlA (FIU95_15640), fadA3 (FIU95_19260); acetyl-CoA acyltransferase: fadA2.
* [Dihydrolipoyllysine-residue (2-methylpropanoyl)transferase] S-(2-methylpropanoyl)dihydrolipoyllysine => 2-Methylpropanoyl-CoA + Enzyme N6-(dihydrolipoyl)lysine. 2-Methylpropanoyl-CoA + Enzyme N6-(dihydrolipoyl)lysine <=> CoA + [Dihydrolipoyllysine-residue (2-methylpropanoyl)transferase] S-(2-methylpropanoyl)dihydrolipoyllysine (R02662, EC 2.3.1.168). Catalysed by 2-oxoisovalerate dehydrogenase E2 component (dihydrolipoyl transacylase): pdhC.
* 2-Methylpropanoyl-CoA => 2-Methylprop-2-enoyl-CoA. 2-Methylpropanoyl-CoA + Acceptor <=> 2-Methylprop-2-enoyl-CoA + Reduced acceptor (R02661, EC 1.3.8.7). Catalysed by acyl-CoA dehydrogenase: acdA3, FIU95_11985, bbsG.
* 2-Methylprop-2-enoyl-CoA => (S)-3-Hydroxyisobutyryl-CoA. 2-Methylprop-2-enoyl-CoA + H2O <=> (S)-3-Hydroxyisobutyryl-CoA (R04224, EC 4.2.1.17). Catalysed by 3-hydroxyacyl-CoA dehydrogenase / enoyl-CoA hydratase / 3-hydroxybutyryl-CoA epimerase: fadJ; 3-hydroxyacyl-CoA dehydrogenase / enoyl-CoA hydratase / 3-hydroxybutyryl-CoA epimerase / enoyl-CoA isomerase: fadB2.
* (S)-3-Hydroxyisobutyrate <=> (S)-Methylmalonate semialdehyde. (S)-3-Hydroxyisobutyrate + NAD+ <=> (S)-Methylmalonate semialdehyde + NADH + H+ (R05066, EC 1.1.1.31). Catalysed by 3-hydroxyisobutyrate dehydrogenase: mmsB1 (FIU95_17865), mmsB2 (FIU95_18690).
* (S)-Methylmalonate semialdehyde => Methylmalonate. (S)-Methylmalonate semialdehyde + NAD+ + H2O <=> Methylmalonate + NADH + H+ (R03869, EC 1.2.1.3). Catalysed by aldehyde dehydrogenase (NAD+): alkH (FIU95_05440), ald2 (FIU95_14300).
* 3-Methylcrotonyl-CoA <=> 3-Hydroxyisovaleryl-CoA. 3-Hydroxyisovaleryl-CoA <=> 3-Methylcrotonyl-CoA + H2O (R04137, EC 4.2.1.17). Catalysed by 3-hydroxyacyl-CoA dehydrogenase / enoyl-CoA hydratase / 3-hydroxybutyryl-CoA epimerase: fadJ; 3-hydroxyacyl-CoA dehydrogenase / enoyl-CoA hydratase / 3-hydroxybutyryl-CoA epimerase / enoyl-CoA isomerase: fadB2.
* Acetoacetate => Acetoacetyl-CoA. ATP + Acetoacetate + CoA <=> AMP + Diphosphate + Acetoacetyl-CoA (R01357, EC 6.2.1.16). Catalysed by acetoacetyl-CoA synthetase: acsA2 (FIU95_06090).
* L-Valine <=> 3-Methyl-2-oxobutanoic acid. L-Valine + 2-Oxoglutarate <=> 3-Methyl-2-oxobutanoic acid + L-Glutamate (R01214, EC 2.6.1.42). Catalysed by branched-chain amino acid aminotransferase: ilvE1, ilvE2.
* L-Valine <=> 3-Methyl-2-oxobutanoic acid. L-Valine + H2O + NAD+ <=> 3-Methyl-2-oxobutanoic acid + Ammonia + NADH + H+ (R01434, EC 1.4.1.9). Catalysed by leucine dehydrogenase: ldh.
* 2-Methyl-3-oxopropanoate => Propanoyl-CoA. 2-Methyl-3-oxopropanoate + CoA + NAD+ <=> Propanoyl-CoA + CO2 + NADH + H+ (R00922, EC 1.2.1.27). Catalysed by malonate-semialdehyde dehydrogenase (acetylating) / methylmalonate-semialdehyde dehydrogenase: mmsA1 (FIU95_13980), mmsA2 (FIU95_18685).
* L-Isoleucine <=> (S)-3-Methyl-2-oxopentanoic acid. L-Isoleucine + 2-Oxoglutarate <=> (S)-3-Methyl-2-oxopentanoic acid + L-Glutamate (R02199, EC 2.6.1.42). Catalysed by branched-chain amino acid aminotransferase: ilvE1, ilvE2.
* L-3-Aminoisobutanoate <=> (S)-Methylmalonate semialdehyde. L-Alanine + (S)-Methylmalonate semialdehyde <=> Pyruvate + L-3-Aminoisobutanoate (R04187, EC 2.6.1.18). Catalysed by beta-alanine--pyruvate transaminase: FIU95_19310, FIU95_19355.

[Modules complete in this genome]
* Leucine degradation, leucine => acetoacetate + acetyl-CoA (M00036)
